Bacterial secretion system - Anabaena cylindrica
KEGG pathway acy03070
Organism: Anabaena cylindrica (Prokaryotes > Bacteria > Cyanobacteriota > Anabaena)
The steps and any description are KEGG's general ones. This genome's genes are matched to them by orthology.
Class: Environmental Information Processing > Membrane transport

[Genes]
- Anacy_0156: secretion protein HlyD family protein [K11003]
- Anacy_0493: secretion protein HlyD family protein [K11003]
- Anacy_4089: secretion protein HlyD family protein [K11003]
- Anacy_0157: bacteriocin-processing peptidase [K11004]
- Anacy_0492: cyclic nucleotide-regulated ABC bacteriocin/lantibiotic exporter [K11004]
- Anacy_4088: cyclic nucleotide-regulated ABC bacteriocin/lantibiotic exporter [K11004]
- Anacy_4578: type II secretion system protein E [K02454; EC 7.4.2.8]
- Anacy_1418: protein-export membrane protein SecD [K03072]
- Anacy_1417: protein translocase subunit secF [K03074]
- Anacy_2619: protein translocase subunit secE/sec61 gamma [K03073]
- Anacy_4157: preprotein translocase, SecG subunit [K03075]
- Anacy_3937: protein translocase subunit secY/sec61 alpha [K03076]
- Anacy_2824: membrane protein insertase, YidC/Oxa1 family [K03217]
- Anacy_5123: protein translocase subunit secA [K03070; EC 7.4.2.8]
- Anacy_0872: signal recognition particle-docking protein FtsY [K03110]
- Anacy_2290: signal recognition particle subunit FFH/SRP54 (srp54) [K03106; EC 3.6.5.4]
- Anacy_2415: Sec-independent protein translocase TatA [K03116]
- Anacy_2650: Sec-independent protein translocase protein tatA/E-like protein [K03116]
- Anacy_1002: Sec-independent protein translocase TatC [K03118]
